Tetrahydrofolate biosynthesis in Paucidesulfovibrio gracilis DSM 16080

Class: Cofactor biosynthesis. Proteins placed by automatic annotation (unreviewed entries).

Sub-pathway: 7,8-dihydrofolate from 2-amino-4-hydroxy-6-hydroxymethyl-7,8-dihydropteridine diphosphate and 4-aminobenzoate
Step 1 of 2: dihydropteroate synthase (EC 2.5.1.15). Genes: SAMN02745704_01075 (A0A1T4WM99)
  (7,8-dihydropterin-6-yl)methyl diphosphate + 4-aminobenzoate = 7,8-dihydropteroate + diphosphate [RHEA:19949]
Step 2 of 2: tetrahydrofolate synthase (EC 6.3.2.17); dihydrofolate synthase (EC 6.3.2.12). Genes: SAMN02745704_00975 (A0A1T4WJ26)
  (6S)-5,6,7,8-tetrahydrofolyl-(gamma-L-Glu)(n) + L-glutamate + ATP = (6S)-5,6,7,8-tetrahydrofolyl-(gamma-L-Glu)(n+1) + ADP + phosphate + H(+) [RHEA:10580]
  7,8-dihydropteroate + L-glutamate + ATP = 7,8-dihydrofolate + ADP + phosphate + H(+) [RHEA:23584]
  (6R)-5,10-methylenetetrahydrofolyl-(gamma-L-Glu)(n) + L-glutamate + ATP = (6R)-5,10-methylenetetrahydrofolyl-(gamma-L-Glu)(n+1) + ADP + phosphate + H(+) [RHEA:51912]
  10-formyltetrahydrofolyl-(gamma-L-Glu)(n) + L-glutamate + ATP = 10-formyltetrahydrofolyl-(gamma-L-Glu)(n+1) + ADP + phosphate + H(+) [RHEA:51904]

Not placed at a step:
Other members. Genes: SAMN02745704_01198 (A0A1T4WPJ4)
